Organism: Nocardioides oleivorans. Proteins placed by automatic annotation (unreviewed entries).

Other members. Genes: EUA93_08255 (A0A4Q2RYS6)

Pathway: mycobactin biosynthesis (siderophore biosynthesis) in Nocardioides oleivorans.
